One subsystem of EMBL GEMs Actinophytocola xanthii 11 183, a genome-scale metabolic model of Actinophytocola xanthii 11 183: 35 reactions and 42 genes.
The model file names no subsystems; reactions are grouped by the subsystem or pathway that their identifiers have in BiGG, VMH, KEGG or MetaCyc, so a group may be only a fragment of its pathway.

reaction | equation | compartment | EC | gene rule | PMID
Acetylornithine deacetylase | N2-Acetyl-L-ornithine + H2O -> Acetate + Ornithine | cytosol | 3.5.1.16 | WP_075128076.1 | -
Ornithine carbamoyltransferase | Carbamoyl phosphate + Ornithine <-> L-Citrulline + H+ + Phosphate | cytosol | 2.1.3.3 | WP_075129665.1 | -
Argininosuccinate synthase | L-Aspartate + ATP + L-Citrulline -> AMP + N(omega)-(L-Arginino)succinate + H+ + Diphosphate | cytosol | 6.3.4.5 | WP_075129667.1 | -
Argininosuccinate lyase | N(omega)-(L-Arginino)succinate <-> L-Arginine + Fumarate | cytosol | 4.3.2.1 | WP_075129668.1 | -
Ornithine cyclodeaminase | Ornithine -> Ammonium + L-Proline | cytosol | 4.3.1.12 | WP_075128329.1 or WP_075129296.1 | -
Proline dehydrogenase | FAD + L-Proline -> 1-Pyrroline-5-carboxylate + FADH2 + H+ | cytosol | 1.5.99.8 | WP_075127344.1 or WP_075129626.1 | -
1-pyrroline-5-carboxylate dehydrogenase | 1-Pyrroline-5-carboxylate + 2 H2O + NAD+ -> L-Glutamate + H+ + NADH | cytosol | 1.5.1.12 | WP_075123979.1 or WP_075129626.1 | -
N-acetylglutamate synthase | Acetyl-CoA + L-Glutamate -> N-Acetyl-L-glutamate + CoA + H+ | cytosol | 2.3.1.1 | WP_075129389.1 or WP_075129662.1 | -
Acetylglutamate kinase | N-Acetyl-L-glutamate + ATP -> N-Acetyl-L-glutamyl 5-phosphate + ADP | cytosol | 2.7.2.8 | WP_075129663.1 | -
N-acetyl-g-glutamyl-phosphate reductase | N-Acetyl-L-glutamate 5-semialdehyde + NADP+ + Phosphate <-> N-Acetyl-L-glutamyl 5-phosphate + H+ + NADPH | cytosol | 1.2.1.38 | WP_075129661.1 | -
Acetylornithine transaminase | N2-Acetyl-L-ornithine + 2-Oxoglutarate <-> N-Acetyl-L-glutamate 5-semialdehyde + L-Glutamate | cytosol | 2.6.1.11 | WP_075129664.1 | -
N-acetylornithine deacetylase | N-Acetyl-L-glutamate 5-semialdehyde + H2O -> Acetate + L-Glutamate 5-semialdehyde | cytosol | - | WP_075128076.1 | -
L-glutamate 5-semialdehyde dehydratase (spontaneous) | L-Glutamate 5-semialdehyde -> 1-Pyrroline-5-carboxylate + H+ + H2O | cytosol | - | none (spontaneous) | -
Pyrroline-5-carboxylate reductase | 1-Pyrroline-5-carboxylate + 2 H+ + NADPH -> NADP+ + L-Proline | cytosol | 1.5.1.2 | WP_075127345.1 | -
Pyrroline-5-carboxylate reductase(nadh) | 1-Pyrroline-5-carboxylate + 2 H+ + NADH -> NAD+ + L-Proline | cytosol | 1.5.99.8 | WP_075127345.1 | -
Glutamate 5-kinase | ATP + L-Glutamate -> ADP + L-Glutamate 5-phosphate | cytosol | 2.7.2.11 | WP_075126459.1 | -
Glutamate-5-semialdehyde dehydrogenase | L-Glutamate 5-phosphate + H+ + NADPH -> L-Glutamate 5-semialdehyde + NADP+ + Phosphate | cytosol | 1.2.1.41 | WP_075125591.1 | -
Glutamate 5 semialdehyde dehydrogenase | L-Glutamate 5-phosphate + H+ + NADH -> L-Glutamate 5-semialdehyde + NAD+ + Phosphate | cytosol | 1.2.1.41 | WP_075125591.1 | -
2-keto-4-methylthiobutyrate transamination | L-Glutamate + 2-keto-4-methylthiobutyrate -> 2-Oxoglutarate + L-Methionine | cytosol | 2.6.1.5, 2.6.1.57 | WP_075124477.1 | -
4-aminobutyrate transaminase | 4-Aminobutanoate + 2-Oxoglutarate -> L-Glutamate + Succinic semialdehyde | cytosol | 2.6.1.19 | WP_075124482.1 or WP_075125830.1 or WP_075129219.1 | -
Succinate-semialdehyde dehydrogenase (NAD) | H2O + NAD+ + Succinic semialdehyde -> 2 H+ + NADH + Succinate | cytosol | 1.2.1.24 | WP_075125384.1 or WP_075130042.1 or WP_075130513.1 or WP_083661045.1 or (WP_075125291.1 and WP_075130042.1) | -
Succinate-semialdehyde dehydrogenase (NADP) | H2O + NADP+ + Succinic semialdehyde -> 2 H+ + NADPH + Succinate | cytosol | 1.2.1.79 | WP_075125291.1 or WP_075125384.1 or WP_075126346.1 or WP_075128777.1 or WP_075128995.1 or WP_075130042.1 or WP_083661045.1 or (WP_075125291.1 and WP_075130042.1) | -
Ornithine transaminase | 2-Oxoglutarate + Ornithine -> L-Glutamate + L-Glutamate 5-semialdehyde | cytosol | 2.6.1.13 | WP_075125186.1 or WP_075125301.1 | -
Putrescine Transaminase | 2-Oxoglutarate + Putrescine -> 4-Aminobutanal + L-Glutamate | cytosol | 2.6.1.82 | WP_075125301.1 | -
Aminobutyraldehyde dehydrogenase | 4-Aminobutanal + H2O + NAD+ -> 4-Aminobutanoate + 2 H+ + NADH | cytosol | 1.2.1.3 | WP_075125384.1 or WP_075128842.1 or WP_075129175.1 | -
Adenosylmethionine decarboxylase | S-Adenosyl-L-methionine + H+ -> S-Adenosylmethioninamine + CO2 | cytosol | 4.1.1.50 | - | -
Spermidine synthase | S-Adenosylmethioninamine + Putrescine -> 5-Methylthioadenosine + H+ + Spermidine | cytosol | 2.5.1.16 | WP_075124307.1 | -
Methylthioadenosine nucleosidase | 5-Methylthioadenosine + H2O -> 5-Methylthio-D-ribose + Adenine | cytosol | 3.2.2.9 | WP_075124454.1 or WP_075129493.1 | -
5-methylthioribose kinase | 5-Methylthio-D-ribose + ATP -> ADP + H+ + 5-Methylthio-5-deoxy-D-ribose 1-phosphate | cytosol | 2.7.1.100 | - | -
5-methylthioribose-1-phosphate isomerase | 5-Methylthio-5-deoxy-D-ribose 1-phosphate <-> 5-Methylthio-5-deoxy-D-ribulose 1-phosphate | cytosol | 5.3.1.23 | WP_075130392.1 | -
5-Methylthio-5-deoxy-D-ribulose 1-phosphate dehydratase | 5-Methylthio-5-deoxy-D-ribulose 1-phosphate -> H2O + 2,3-diketo-5-methylthio-1-phosphopentane | cytosol | 4.2.1.109 | WP_075128379.1 | -
2,3-diketo-5-methylthio-1-phosphopentane degradation reaction | 3 H2O + 2 NAD+ + 2,3-diketo-5-methylthio-1-phosphopentane -> Formate + 4 H+ + 2 NADH + Phosphate + 2-keto-4-methylthiobutyrate | cytosol | - | - | -
Agmatinase | Agmatine + H2O -> Putrescine + Urea | cytosol | 3.5.3.11 | WP_075126806.1 | -
Aminopeptidase (pro-gly) | H2O + L-Prolinylglycine -> Glycine + L-Proline | cytosol | - | WP_075126504.1 | -
Carbamoyl-phosphate synthase (glutamine-hydrolysing) | 2 ATP + L-Glutamine + H2O + Bicarbonate -> 2 ADP + Carbamoyl phosphate + L-Glutamate + 2 H+ + Phosphate | cytosol | 6.3.5.5 | WP_075123571.1 or WP_075123572.1 | -

Genes: WP_075124482.1, WP_075125830.1, WP_075129219.1, WP_075125384.1, WP_075128842.1, WP_075129175.1, WP_075129663.1, WP_075129389.1, WP_075129662.1, WP_075128076.1, WP_075129664.1, WP_075126806.1, WP_075129661.1, WP_075126504.1, WP_075129668.1, WP_075129667.1, WP_075123571.1, WP_075123572.1, WP_075125591.1, WP_075126459.1, WP_075128379.1, WP_075124454.1, WP_075129493.1, WP_075130392.1, WP_075129665.1, WP_075128329.1, WP_075129296.1, WP_075125186.1, WP_075125301.1, WP_075123979.1, WP_075129626.1, WP_075127345.1, WP_075127344.1, WP_075124307.1, WP_075130042.1, WP_075130513.1, WP_083661045.1, WP_075125291.1, WP_075126346.1, WP_075128777.1, WP_075128995.1, WP_075124477.1

Subsystem: Arginine and proline metabolism